One subsystem of 651561.15 (emmamglass/ProbioticsAndWomensHealth), a genome-scale metabolic model of Chryseobacterium arthrosphaerae: 19 reactions and 23 genes.
The model file names no subsystems; reactions are grouped by the subsystem or pathway that their identifiers have in BiGG, VMH, KEGG or MetaCyc, so a group may be only a fragment of its pathway.
The model names genes by KEGG entries, such as carh:EGY05_01995. These are probably homologs, not this organism's own genes.

1. ATP:shikimate 3-phosphotransferase, EC 2.7.1.71
   Shikimate + ATP <=> 3-phosphoshikimate + ADP + H+  (cytosol)
   Genes: carh:EGY05_01995 or ahk:NCTC10172_00586

2. 3-Phosphoshikimate 1-Carboxyvinyltransferase, EC 2.5.1.19
   Phosphoenolpyruvate + 3-phosphoshikimate => Phosphate + 5-O--1-Carboxyvinyl-3-phosphoshikimate  (cytosol)
   Genes: rar:RIA_1481 or carh:EGY05_19755 or emg:BBD33_02220

3. Chorismate Synthase, EC 4.2.3.5
   5-O--1-Carboxyvinyl-3-phosphoshikimate => Phosphate + Chorismate  (cytosol)
   Genes: carh:EGY05_17650

4. Chorismate Mutase, EC 5.4.99.5
   Chorismate => Prephenate  (cytosol)
   Genes: carh:EGY05_07010 or ppt:PPS_4894

5. Prephenate Dehydratase, EC 4.2.1.51, 4.2.1.91
   H+ + Prephenate => H2O + CO2 + Phenylpyruvate  (cytosol)
   Genes: carh:EGY05_05480

6. L-arogenate:2-oxoglutarate aminotransferase, EC 2.6.1.57, 2.6.1.78
   Oxaloacetate + Pretyrosine <=> L-Aspartate + Prephenate  (cytosol)
   Genes: mdv:C5Q96_00430

7. Prephenate Dehydrogenase, EC 1.3.1.12
   NAD + Prephenate => NADH + CO2 + p-hydroxyphenylpyruvate  (cytosol)
   Genes: carh:EGY05_04210

8. ANS, EC 4.1.3.27
   L-Glutamine + Chorismate => Pyruvate + L-Glutamate + H+ + Anthranilate  (cytosol)
   Genes: carh:EGY05_05200 or carh:EGY05_05205

9. ANPRT, EC 2.4.2.18
   Anthranilate + PRPP => PPi + H+ + N-5-phosphoribosyl-anthranilate  (cytosol)
   Genes: daa:AKL17_1428 or carh:EGY05_05195

10. Pra Isomerase, EC 5.3.1.24
   N-5-phosphoribosyl-anthranilate <=> 1-(2-carboxyphenylamino)-1-deoxyribulose 5-phosphate  (cytosol)
   Genes: carh:EGY05_05185

11. 1-(2-Carboxyphenylamino)-1-deoxy-D-ribulose-5-phosphate, EC 4.1.1.48
   H+ + 1-(2-carboxyphenylamino)-1-deoxyribulose 5-phosphate => H2O + CO2 + Indoleglycerol phosphate  (cytosol)
   Genes: carh:EGY05_05190

12. (1S,2R)-1-C-(Indol-3-Yl)Glycerol 3-Phosphate D-Glyceraldehyde-3-Phosphate-Lyase, EC 4.1.2.8, 4.2.1.20
   Indoleglycerol phosphate <=> indol + Glyceraldehyde3-phosphate  (cytosol)
   Genes: carh:EGY05_05170 or carh:EGY05_05165

13. L-Serine hydro-lyase (adding indoleglycerol-phosphate), EC 4.2.1.122, 4.2.1.20
   L-Serine + indol => L-Tryptophan + H2O  (cytosol)
   Genes: carh:EGY05_05170 or carh:EGY05_05165

14. Chorismate Pyruvate-Lyase (Amino-Accepting; Anthranilate-Forming), EC 4.1.3.27
   NH3 + Chorismate => H2O + Pyruvate + H+ + Anthranilate  (cytosol)
   Genes: carh:EGY05_05200 or carh:EGY05_05205

15. L-Arogenate hydro-lyase (decarboxylating), EC 4.2.1.51, 4.2.1.91
   Pretyrosine + H+ => H2O + CO2 + L-Phenylalanine  (cytosol)
   Genes: carh:EGY05_05480

16. Shikimate 5-Dehydrogenase, EC 1.1.1.25, 1.1.1.282
   NADP + Shikimate <=> NADPH + H+ + 3-Dehydroshikimate  (cytosol)
   Genes: carh:EGY05_01305 or puv:PUV_21100

17. 3-DEHYDROQUINATE-DEHYDRATASE-RXN, EC 4.2.1.10
   5-Dehydroquinate <=> 3-Dehydroshikimate + H2O  (cytosol)
   Genes: carh:EGY05_23760 or puv:PUV_21100

18. Phosphoenolpyruvate:D-Erythrose-4-Phosphate C-(1-Carboxyvinyl)Transferase (Phosphate Hydrolysing, 2-Carboxy-2-Oxoethyl-Forming), EC 2.5.1.54, 4.1.2.15
   H2O + Phosphoenolpyruvate + D-Erythrose4-phosphate => DAHP + Phosphate  (cytosol)

19. 3-Dehydroquinate-Synthase-Rxn.D, EC 4.2.3.4
   DAHP => 5-Dehydroquinate + Phosphate  (cytosol)
   Genes: carh:EGY05_08840

Subsystem: Phenylalanine, tyrosine and tryptophan biosynthesis